IMP biosynthesis via de novo pathway in Thiorhodovibrio frisius

Class: Purine metabolism. Proteins placed by automatic annotation (unreviewed entries).

Sub-pathway: IMP from 5-formamido-1-(5-phospho-D-ribosyl)imidazole-4-carboxamide
Step 1 of 1: IMP cyclohydrolase (EC 3.5.4.10); phosphoribosylaminoimidazolecarboxamide formyltransferase (EC 2.1.2.3). Genes: purH (Thi970DRAFT_01163, H8YYG6)
  IMP + H2O = 5-formamido-1-(5-phospho-D-ribosyl)imidazole-4-carboxamide [RHEA:18445]
  (6R)-10-formyltetrahydrofolate + 5-amino-1-(5-phospho-beta-D-ribosyl)imidazole-4-carboxamide = 5-formamido-1-(5-phospho-D-ribosyl)imidazole-4-carboxamide + (6S)-5,6,7,8-tetrahydrofolate [RHEA:22192]

Sub-pathway: N(1)-(5-phospho-D-ribosyl)glycinamide from 5-phospho-alpha-D-ribose 1-diphosphate
Step 1 of 2: amidophosphoribosyltransferase (EC 2.4.2.14). Genes: purF (Thi970DRAFT_04963, H8Z8N6)
  5-phospho-beta-D-ribosylamine + L-glutamate + diphosphate = 5-phospho-alpha-D-ribose 1-diphosphate + L-glutamine + H2O [RHEA:14905]
Step 2 of 2: phosphoribosylamine--glycine ligase (EC 6.3.4.13). Genes: purD (Thi970DRAFT_01161, H8YYG4)
  5-phospho-beta-D-ribosylamine + glycine + ATP = N(1)-(5-phospho-beta-D-ribosyl)glycinamide + ADP + phosphate + H(+) [RHEA:17453]

Sub-pathway: N(2)-formyl-N(1)-(5-phospho-D-ribosyl)glycinamide from N(1)-(5-phospho-D-ribosyl)glycinamide (10-formyl THF route)
Step 1 of 1: phosphoribosylglycinamide formyltransferase 1 (EC 2.1.2.2). Genes: purN (Thi970DRAFT_04039, H8Z4Z9)
  N(1)-(5-phospho-beta-D-ribosyl)glycinamide + (6R)-10-formyltetrahydrofolate = N(2)-formyl-N(1)-(5-phospho-beta-D-ribosyl)glycinamide + (6S)-5,6,7,8-tetrahydrofolate + H(+) [RHEA:15053]

Sub-pathway: 5-amino-1-(5-phospho-D-ribosyl)imidazole from N(2)-formyl-N(1)-(5-phospho-D-ribosyl)glycinamide
Step 1 of 2: phosphoribosylformylglycinamidine synthase (EC 6.3.5.3). Genes: purL (Thi970DRAFT_03136, H8Z5S2)
  N(2)-formyl-N(1)-(5-phospho-beta-D-ribosyl)glycinamide + L-glutamine + ATP + H2O = 2-formamido-N(1)-(5-O-phospho-beta-D-ribosyl)acetamidine + L-glutamate + ADP + phosphate + H(+) [RHEA:17129]
Step 2 of 2: phosphoribosylformylglycinamidine cyclo-ligase (EC 6.3.3.1). Genes: purM (Thi970DRAFT_04040, H8Z500)
  2-formamido-N(1)-(5-O-phospho-beta-D-ribosyl)acetamidine + ATP = 5-amino-1-(5-phospho-beta-D-ribosyl)imidazole + ADP + phosphate + H(+) [RHEA:23032]

Sub-pathway: 5-amino-1-(5-phospho-D-ribosyl)imidazole-4-carboxylate from 5-amino-1-(5-phospho-D-ribosyl)imidazole (N5-CAIR route)
Step 1 of 2: 5-(carboxyamino)imidazole ribonucleotide synthase (EC 6.3.4.18). Genes: purK (Thi970DRAFT_00505, H8YWP3)
  5-amino-1-(5-phospho-beta-D-ribosyl)imidazole + hydrogencarbonate + ATP = 5-carboxyamino-1-(5-phospho-D-ribosyl)imidazole + ADP + phosphate + 2 H(+) [RHEA:19317]
Step 2 of 2: 5-(carboxyamino)imidazole ribonucleotide mutase (EC 5.4.99.18). Genes: purE (Thi970DRAFT_00506, H8YWP4)
  5-carboxyamino-1-(5-phospho-D-ribosyl)imidazole + H(+) = 5-amino-1-(5-phospho-D-ribosyl)imidazole-4-carboxylate [RHEA:13193]

Sub-pathway: 5-amino-1-(5-phospho-D-ribosyl)imidazole-4-carboxamide from 5-amino-1-(5-phospho-D-ribosyl)imidazole-4-carboxylate
Step 1 of 2: phosphoribosylaminoimidazolesuccinocarboxamide synthase (EC 6.3.2.6). Genes: purC (Thi970DRAFT_01521, H8Z0T5)
  5-amino-1-(5-phospho-D-ribosyl)imidazole-4-carboxylate + L-aspartate + ATP = (2S)-2-[5-amino-1-(5-phospho-beta-D-ribosyl)imidazole-4-carboxamido]succinate + ADP + phosphate + 2 H(+) [RHEA:22628]
Step 2 of 2: adenylosuccinate lyase (EC 4.3.2.2). Genes: Thi970DRAFT_01412 (H8Z050)
  N(6)-(1,2-dicarboxyethyl)-AMP = fumarate + AMP [RHEA:16853]
  (2S)-2-[5-amino-1-(5-phospho-beta-D-ribosyl)imidazole-4-carboxamido]succinate = 5-amino-1-(5-phospho-beta-D-ribosyl)imidazole-4-carboxamide + fumarate [RHEA:23920]

Sub-pathway: formate from 10-formyl-5,6,7,8-tetrahydrofolate
Step 1 of 1: formyltetrahydrofolate deformylase (EC 3.5.1.10). Genes: purU (Thi970DRAFT_04465, H8Z6T7)
  (6R)-10-formyltetrahydrofolate + H2O = (6S)-5,6,7,8-tetrahydrofolate + formate + H(+) [RHEA:19833]
